Organism: Drosophila pseudoobscura pseudoobscura. Proteins placed by automatic annotation (unreviewed entries).

Sub-pathway: D-glyceraldehyde 3-phosphate and acetaldehyde from 2-deoxy-alpha-D-ribose 1-phosphate
Step 2 of 2: deoxyribose-phosphate aldolase (EC 4.1.2.4). Genes: Dera (A0A6I8UT52)
  2-deoxy-D-ribose 5-phosphate = D-glyceraldehyde 3-phosphate + acetaldehyde [RHEA:12821]

Pathway: 2-deoxy-D-ribose 1-phosphate degradation (carbohydrate degradation) in Drosophila pseudoobscura pseudoobscura.
